altered insulin-like growth factor signaling pathway
Mus musculus, Rat Genome Database Pathway Ontology annotations

Identifier: PW:0000510
Parent terms: is a insulin-like growth factor signaling pathway; is a altered peptide and protein hormone signaling pathway
Evidence codes: ISO sequence orthology

Genes annotated directly (1):
- Igf1 (insulin-like growth factor 1): ISO PMID:15996002
